A KEGG organism pathway
Organism: Novacetimonas hansenii (Prokaryotes > Bacteria > Alphaproteobacteria > Novacetimonas)
Derived from the reference map by orthology, which does not show that the pathway is active here.

Genes:
* rpoB (IFJ82_05075): DNA-directed RNA polymerase subunit beta [K03043; EC 2.7.7.6]
* rpoC (IFJ82_05080): DNA-directed RNA polymerase subunit beta' [K03046; EC 2.7.7.6]
* IFJ82_05225: DNA-directed RNA polymerase subunit alpha [K03040; EC 2.7.7.6]
* IFJ82_12595: DNA-directed RNA polymerase subunit omega [K03060; EC 2.7.7.6]

The pathway described above: RNA polymerase - Novacetimonas hansenii
KEGG pathway kha03020
Class: Genetic Information Processing > Transcription
